# Citrate cycle (TCA cycle) - Luteibacter aegosomaticola
KEGG pathway laes00020
Organism: Luteibacter aegosomaticola (Prokaryotes > Bacteria > other Gammaproteobacteria > Luteibacter)
Projected from a reference pathway through KEGG orthologs, so not all of it need apply to this organism.
Class: Metabolism > Carbohydrate metabolism

Citrate cycle (TCA cycle, Krebs cycle) (module M00009, complete in this genome):
1) Acetyl-CoA + Oxaloacetate <=> Citrate. Citrate + CoA <=> Acetyl-CoA + H2O + Oxaloacetate (R00351, EC 2.3.3.1). Catalysed by citrate synthase: L2Y96_03150.
2) Citrate <=> Isocitrate. Citrate <=> cis-Aconitate + H2O (R01325, EC 4.2.1.3). Catalysed by aconitate hydratase: acnA (L2Y96_07600). Then: Isocitrate <=> cis-Aconitate + H2O (R01900, EC 4.2.1.3). Catalysed by aconitate hydratase: acnA. Alternatively: Citrate <=> Isocitrate (R01324, EC 4.2.1.3). Catalysed by aconitate hydratase: acnA.
3) Isocitrate => 2-Oxoglutarate. Isocitrate + NADP+ <=> Oxalosuccinate + NADPH + H+ (R01899, EC 1.1.1.42). Catalysed by isocitrate dehydrogenase: L2Y96_20910. Then: Oxalosuccinate <=> 2-Oxoglutarate + CO2 (R00268, EC 1.1.1.42). Catalysed by isocitrate dehydrogenase: L2Y96_20910. Alternatively: Isocitrate + NADP+ <=> 2-Oxoglutarate + CO2 + NADPH + H+ (R00267, EC 1.1.1.42). Catalysed by isocitrate dehydrogenase: L2Y96_20910. Alternatively: Isocitrate + NAD+ <=> 2-Oxoglutarate + CO2 + NADH + H+ (R00709, EC 1.1.1.41). Catalysed by isocitrate dehydrogenase (NAD+): L2Y96_14850.
4) 2-Oxoglutarate + Enzyme N6-(lipoyl)lysine => [Dihydrolipoyllysine-residue succinyltransferase] S-succinyldihydrolipoyllysine. 2-Oxoglutarate + Thiamin diphosphate <=> 3-Carboxy-1-hydroxypropyl-ThPP + CO2 (R00621, EC 1.2.4.2). Catalysed by 2-oxoglutarate dehydrogenase E1 component: L2Y96_14055. Then: 3-Carboxy-1-hydroxypropyl-ThPP + Enzyme N6-(lipoyl)lysine <=> [Dihydrolipoyllysine-residue succinyltransferase] S-succinyldihydrolipoyllysine + Thiamin diphosphate (R03316, EC 1.2.4.2). Catalysed by 2-oxoglutarate dehydrogenase E1 component: L2Y96_14055. Alternatively: 2-Oxoglutarate + Enzyme N6-(lipoyl)lysine <=> [Dihydrolipoyllysine-residue succinyltransferase] S-succinyldihydrolipoyllysine + CO2 (R01700, EC 1.2.4.2). Catalysed by 2-oxoglutarate dehydrogenase E1 component: L2Y96_14055.
5) [Dihydrolipoyllysine-residue succinyltransferase] S-succinyldihydrolipoyllysine <=> Succinyl-CoA + Enzyme N6-(dihydrolipoyl)lysine. Succinyl-CoA + Enzyme N6-(dihydrolipoyl)lysine <=> CoA + [Dihydrolipoyllysine-residue succinyltransferase] S-succinyldihydrolipoyllysine (R02570, EC 2.3.1.61). Catalysed by 2-oxoglutarate dehydrogenase E2 component (dihydrolipoamide succinyltransferase): odhB (L2Y96_14060).
6) Enzyme N6-(dihydrolipoyl)lysine <=> Enzyme N6-(lipoyl)lysine. Enzyme N6-(dihydrolipoyl)lysine + NAD+ <=> Enzyme N6-(lipoyl)lysine + NADH + H+ (R07618, EC 1.8.1.4). Catalysed by dihydrolipoyl dehydrogenase: lpdA (L2Y96_14065), lpdA (L2Y96_19415).
7) Succinyl-CoA <=> Succinate. ATP + Succinate + CoA <=> ADP + Orthophosphate + Succinyl-CoA (R00405, EC 6.2.1.5). Catalysed by succinyl-CoA synthetase alpha subunit: sucD (L2Y96_18425); succinyl-CoA synthetase beta subunit: sucC (L2Y96_18430). Alternatively: Succinyl-CoA + Acetate <=> Acetyl-CoA + Succinate (R10343, EC 2.8.3.18). Catalysed by succinyl-CoA:acetate CoA-transferase: L2Y96_05775.
8) Succinate <=> Fumarate. Quinone + Succinate <=> Hydroquinone + Fumarate (R02164, EC 1.3.5.1). Catalysed by succinate dehydrogenase flavoprotein subunit: sdhA (L2Y96_09740); succinate dehydrogenase iron-sulfur subunit: L2Y96_09745; succinate dehydrogenase cytochrome b subunit: sdhC (L2Y96_09730); succinate dehydrogenase membrane anchor subunit: sdhD (L2Y96_09735).
9) Fumarate <=> (S)-Malate. (S)-Malate <=> Fumarate + H2O (R01082, EC 4.2.1.2). Catalysed by fumarate hydratase, class I: L2Y96_13195; fumarate hydratase, class II: L2Y96_14035.
10) (S)-Malate <=> Oxaloacetate. (S)-Malate + NAD+ <=> Oxaloacetate + NADH + H+ (R00342, EC 1.1.1.37). Catalysed by malate dehydrogenase: L2Y96_08955.

Pyruvate oxidation, pyruvate => acetyl-CoA (module M00307, complete in this genome):
1) Pyruvate + Thiamin diphosphate => 2-(alpha-Hydroxyethyl)thiamine diphosphate. Pyruvate + Thiamin diphosphate <=> 2-(alpha-Hydroxyethyl)thiamine diphosphate + CO2 (R00014, EC 1.2.4.1). Catalysed by pyruvate dehydrogenase E1 component: aceE (L2Y96_02530).
2) 2-(alpha-Hydroxyethyl)thiamine diphosphate + Enzyme N6-(lipoyl)lysine <=> [Dihydrolipoyllysine-residue acetyltransferase] S-acetyldihydrolipoyllysine + Thiamin diphosphate (R03270, EC 1.2.4.1). Catalysed by pyruvate dehydrogenase E1 component: aceE.
3) [Dihydrolipoyllysine-residue acetyltransferase] S-acetyldihydrolipoyllysine <=> Acetyl-CoA + Enzyme N6-(dihydrolipoyl)lysine. Acetyl-CoA + Enzyme N6-(dihydrolipoyl)lysine <=> CoA + [Dihydrolipoyllysine-residue acetyltransferase] S-acetyldihydrolipoyllysine (R02569, EC 2.3.1.12). Catalysed by pyruvate dehydrogenase E2 component (dihydrolipoyllysine-residue acetyltransferase): aceF (L2Y96_19420).
- Alternative to steps 1-3: Pyruvate => Acetyl-CoA. Pyruvate + CoA + NAD+ <=> Acetyl-CoA + CO2 + NADH + H+ (R00209, EC 1.2.1.104). Catalysed by pyruvate dehydrogenase E1 component: aceE; dihydrolipoyl dehydrogenase: lpdA; pyruvate dehydrogenase E2 component (dihydrolipoyllysine-residue acetyltransferase): aceF.
4) Enzyme N6-(dihydrolipoyl)lysine <=> Enzyme N6-(lipoyl)lysine. Reaction R07618 (lpdA), as in step 6 of module M00009.

Further reactions:
- Oxaloacetate => Phosphoenolpyruvate. GTP + Oxaloacetate <=> GDP + Phosphoenolpyruvate + CO2 (R00431, EC 4.1.1.32). Catalysed by phosphoenolpyruvate carboxykinase (GTP): L2Y96_05030.
- Oxaloacetate => Phosphoenolpyruvate. ITP + Oxaloacetate <=> IDP + Phosphoenolpyruvate + CO2 (R00726, EC 4.1.1.32). Catalysed by phosphoenolpyruvate carboxykinase (GTP): L2Y96_05030.

Modules complete in this genome:
- Citrate cycle, first carbon oxidation, oxaloacetate => 2-oxoglutarate (M00010)
- Citrate cycle, second carbon oxidation, 2-oxoglutarate => oxaloacetate (M00011)
- Gluconeogenesis, oxaloacetate => fructose-6P (M00003)
- Citrate cycle (TCA cycle, Krebs cycle) (M00009)
- Pyruvate oxidation, pyruvate => acetyl-CoA (M00307)
- Methylcitrate cycle (M00982)
